Gonadotropin-releasing hormone receptor (Gnrhr, UniProt Q61611)

Organism: Mus musculus

Function:
Receptor for gonadotropin releasing hormone (GnRH) that mediates the action of GnRH to stimulate the secretion of the gonadotropic hormones luteinizing hormone (LH) and follicle-stimulating hormone (FSH). This receptor mediates its action by association with G-proteins that activate a phosphatidylinositol-calcium second messenger system.

Regulation:
Progonadoliberin-1 activates (+) Gonadotropin-releasing hormone receptor
Gonadotropin-releasing hormone receptor activates (+) Guanine nucleotide-binding protein subunit alpha-11
Gonadotropin-releasing hormone receptor activates (+) Guanine nucleotide-binding protein alpha